AGORA2 Helicobacter canis NCTC 12740: Histidine metabolism
Organism: Helicobacter canis NCTC 12740
11 reactions and 11 genes.
Reactions are grouped by the subsystem they have in other AGORA2 strains.

1. ATP phosphoribosyltransferase (ATPPRT), EC 2.4.2.17
   ATP + 5-Phospho-alpha-D-ribose 1-diphosphate → Diphosphate + 1-(5-Phosphoribosyl)-ATP  (cytoplasm)
   Genes: HMPREF2087_RS00125

2. phosphoribosyl-ATP pyrophosphatase (PRATPP), EC 3.6.1.31
   Water + 1-(5-Phosphoribosyl)-ATP → proton + Diphosphate + 1-(5-Phosphoribosyl)-AMP  (cytoplasm)
   Genes: HMPREF2087_RS02340

3. phosphoribosyl-AMP cyclohydrolase (PRAMPC), EC 3.5.4.19
   Water + 1-(5-Phosphoribosyl)-AMP → 1-(5-Phosphoribosyl)-5-[(5-phosphoribosylamino)methylideneamino]imidazole-4-carboxamide  (cytoplasm)
   Genes: HMPREF2087_RS02340

4. 1-(5-phosphoribosyl)-5-[(5-phosphoribosylamino)methylideneamino)imidazole-4-carboxamide isomerase (PRMICI), EC 5.3.1.16
   1-(5-Phosphoribosyl)-5-[(5-phosphoribosylamino)methylideneamino]imidazole-4-carboxamide ⇌ 5-[(5-phospho-1-deoxyribulos-1-ylamino)methylideneamino]-1-(5-phosphoribosyl)imidazole-4-carboxamide  (cytoplasm)
   Genes: HMPREF2087_RS01000

5. Imidazole-glycerol-3-phosphate synthase (IG3PS), EC 2.4.2.-
   L-glutamine + 5-[(5-phospho-1-deoxyribulos-1-ylamino)methylideneamino]-1-(5-phosphoribosyl)imidazole-4-carboxamide → 5-Amino-1-(5-Phospho-D-ribosyl)imidazole-4-carboxamide + D-erythro-1-(Imidazol-4-yl)glycerol 3-phosphate + L-glutamate + proton  (cytoplasm)
   Genes: HMPREF2087_RS03755 or HMPREF2087_RS05590

6. imidazoleglycerol-phosphate dehydratase (IGPDH), EC 4.2.1.19
   D-erythro-1-(Imidazol-4-yl)glycerol 3-phosphate → Water + 3-(Imidazol-4-yl)-2-oxopropyl phosphate  (cytoplasm)
   Genes: HMPREF2087_RS05025

7. Histidinol-phosphate aminotransferase (EC 2.6.1.9) (HSTPTr)
   2-Oxoglutarate + L-Histidinol phosphate ⇌ L-glutamate + 3-(Imidazol-4-yl)-2-oxopropyl phosphate  (cytoplasm)
   Genes: HMPREF2087_RS01540 and (HMPREF2087_RS04075 or HMPREF2087_RS01540)

8. histidinol-phosphatase (HISTP), EC 3.1.3.15
   Water + L-Histidinol phosphate → L-Histidinol + hydrogenphosphate  (cytoplasm)
   Genes: HMPREF2087_RS06010

9. L-histidinol:NAD+ oxidoreductase (HISTDOX)
   L-Histidinol + Nicotinamide adenine dinucleotide ⇌ proton + L-Histidinal + Nicotinamide adenine dinucleotide - reduced  (cytoplasm)
   Genes: HMPREF2087_RS08295

10. L-histidinal:NAD+ oxidoreductase (HISTLOX)
   Water + L-Histidinal + Nicotinamide adenine dinucleotide → 2 proton + L-histidine + Nicotinamide adenine dinucleotide - reduced  (cytoplasm)
   Genes: HMPREF2087_RS08295

11. iad[c] amidohydrolase (INHINDH), EC 3.5.1.4
   Water + Indole-3-acetamide → indole-3-acetate + Ammonium  (cytoplasm)
   Genes: HMPREF2087_RS06285

Genes: HMPREF2087_RS00125, HMPREF2087_RS08295, HMPREF2087_RS06010, HMPREF2087_RS01540, HMPREF2087_RS04075, HMPREF2087_RS03755, HMPREF2087_RS05590, HMPREF2087_RS05025, HMPREF2087_RS06285, HMPREF2087_RS02340, HMPREF2087_RS01000